Pathway: Sulfur relay system - Streptomyces microflavus
KEGG pathway sfi04122
Organism: Streptomyces microflavus (Prokaryotes > Bacteria > Actinomycetota > Streptomyces)
Derived from the reference map by orthology, which does not show that the pathway is active here.
Class: Genetic Information Processing > Folding, sorting and degradation

Interactions and regulation (reference wiring, genes placed by orthology):
  SFUL_1726 [iscS]/SFUL_5342 [iscS] activates SFUL_3963 [TST]/SFUL_5760 [TST].
  SFUL_2505 [moaD]/SFUL_4094 [moaD]/SFUL_3960 [moaD] binds SFUL_4988 [moeZR].
  SFUL_2505 [moaD]/SFUL_4094 [moaD]/SFUL_3960 [moaD] activates SFUL_5013 [MOCS2B].
  SFUL_1726 [iscS]/SFUL_5342 [iscS] activates SFUL_4988 [moeZR].

Genes:
  SFUL_1726: Aminotransferase [K04487; EC 2.8.1.7]
  SFUL_5342: Pyridoxal-phosphate-dependent aminotransferase [K04487; EC 2.8.1.7]
  SFUL_3963: thiosulfate sulfurtransferase [K01011; EC 2.8.1.1, 2.8.1.2]
  SFUL_5760: Thiosulfate sulfurtransferase [K01011; EC 2.8.1.1, 2.8.1.2]
  SFUL_5344: tRNA-specific 2-thiouridylase mnmA [K00566; EC 2.8.1.13]
  SFUL_5013: Molybdopterin biosynthesis protein E [K03635; EC 2.8.1.12]
  SFUL_1395: Molybdenum cofactor biosynthesis protein A 2 [K03639; EC 4.1.99.22]
  SFUL_3192: Molybdenum cofactor biosynthesis protein A [K03639; EC 4.1.99.22]
  SFUL_3194: Molybdenum cofactor biosynthesis enzyme [K03639; EC 4.1.99.22]
  SFUL_2505: ThiamineS protein [K03636]
  SFUL_4094: threonine synthase [K03636]
  SFUL_3960: Molybdopterin converting factor, small subunit [K03636]
  SFUL_4988: UBA/THIF-type NAD/FAD binding protein [K21147; EC 2.7.7.80, 2.7.7.-, 2.8.1.11, 2.8.1.-]
  SFUL_2833: Molybdenum cofactor biosynthesis protein C [K03637; EC 4.6.1.17]
  SFUL_1684: Thiamine biosynthesis protein ThiS [K03154]
  SFUL_2504: Cysteine synthase [K21148; EC 2.5.1.113]
  SFUL_2509: Mov34/MPN/PAD-1 family protein [K21140; EC 3.13.1.6]
